Organism: Lupinus albus
Source: MapMan bin assignment (PLAZA 5.0)

Genes assigned to this bin (1):
- Lalb_Chr19g0138511

MapMan bin: Protein biosynthesis > mRNA quality control > NMD Nonsense-Mediated Decay > SMG1C protein kinase complex > kinase component SMG1
Identifier: 17.3.2.2.1
Parent bin: Protein biosynthesis > mRNA quality control > NMD Nonsense-Mediated Decay > SMG1C protein kinase complex
